A KEGG organism pathway
Organism: Leuresthes tenuis (California grunion) (Eukaryotes > Animals > Fishes > other Teleostei)
Genes are placed on KEGG's reference pathway by orthology. The organism may not use every step.
Only part of this genome's gene assignments is listed here.

Genes:
- 140272504: membrane cofactor protein [K04007]
- 140313639: CD86 antigen [K05413]

The pathway described above: Virion - Adenovirus - Leuresthes tenuis (California grunion)
KEGG pathway ltu03267
Class: Genetic Information Processing > Information processing in viruses
